Metabolic network rhea_NITMS of Nitrosopumilus maritimus (strain SCM1): one group of reactions.

- glutaminase: L-glutamine + H2O <=> NH4(+) + L-glutamate [generic compartment 1]. Genes: pdxT
- phosphoribosyl-AMP cyclohydrolase: 1-(5-phospho-beta-D-ribosyl)-5-[(5-phospho-beta-D-ribosylamino)methylideneamino]imidazole-4-carboxamide <=> 1-(5-phospho-beta-D-ribosyl)-5'-AMP + H2O [generic compartment 1]. Genes: hisI
- methenyltetrahydrofolate cyclohydrolase: (6R)-10-formyltetrahydrofolate + H(+) <=> (6R)-5,10-methenyltetrahydrofolate + H2O [generic compartment 1]. Genes: NMAR_RS05985

Group: Hydrolases: acting on carbon-nitrogen bonds, other than peptide bonds (EC 3.5)
